Regulon: Zpz_sc00289.1.g00210.1.am.mk targets (part 2 of 2)
Species: Zoysia pacifica
Database: PlantRegMap

Genes with the motif in their promoter, continued:
Zpz_sc00217.1.g00280.1.am.mk Zpz_sc00021.1.g00510.1.sm.mk Zpz_sc06464.1.g00010.1.am.mk Zpz_sc02148.1.g00100.1.sm.mkhc Zpz_sc03291.1.g00030.1.am.mk Zpz_sc00774.1.g00090.1.am.mk Zpz_sc01655.1.g00050.1.am.mk Zpz_sc00703.1.g00070.1.sm.mkhc Zpz_sc03320.1.g00040.1.am.mk Zpz_sc00998.1.g00110.1.am.mk Zpz_sc01210.1.g00030.1.am.mkhc Zpz_sc02232.1.g00130.1.am.mk Zpz_sc00244.1.g00130.1.am.mk Zpz_sc01771.1.g00080.1.sm.mk Zpz_sc01110.1.g00020.1.am.mk Zpz_sc03013.1.g00080.1.am.mk Zpz_sc04160.1.g00010.1.am.mk Zpz_sc00134.1.g00090.1.am.mk Zpz_sc00155.1.g00140.1.sm.mk Zpz_sc01178.1.g00020.1.sm.mkhc Zpz_sc00680.1.g00070.1.sm.mk Zpz_sc06486.1.g00020.1.sm.mk Zpz_sc04696.1.g00020.1.sm.mk Zpz_sc02296.1.g00020.1.am.mk Zpz_sc04374.1.g00040.1.am.mk
Zpz_sc00277.1.g00440.1.am.mk Zpz_sc00916.1.g00120.1.am.mkhc Zpz_sc00342.1.g00060.1.am.mk Zpz_sc00269.1.g00130.1.sm.mk Zpz_sc02443.1.g00040.1.am.mk Zpz_sc02778.1.g00080.1.sm.mk Zpz_sc00596.1.g00140.1.am.mk Zpz_sc00641.1.g00040.1.sm.mk Zpz_sc00227.1.g00140.1.am.mk Zpz_sc00108.1.g00440.1.am.mk Zpz_sc04644.1.g00020.1.am.mk Zpz_sc01021.1.g00020.1.am.mk Zpz_sc01125.1.g00070.1.am.mk Zpz_sc00097.1.g00810.1.am.mk Zpz_sc05459.1.g00010.1.am.mk Zpz_sc00166.1.g00120.1.am.mk Zpz_sc03263.1.g00050.1.am.mk Zpz_sc01077.1.g00020.1.am.mkhc Zpz_sc00753.1.g00060.1.am.mk Zpz_sc02777.1.g00050.1.sm.mk Zpz_sc01595.1.g00080.1.am.mk Zpz_sc01064.1.g00080.1.am.mkhc Zpz_sc00439.1.g00130.1.am.mk Zpz_sc01763.1.g00100.1.am.mk Zpz_sc00045.1.g00270.1.am.mk
Zpz_sc00277.1.g00100.1.sm.mkhc Zpz_sc00370.1.g00050.1.am.mk Zpz_sc02201.1.g00040.1.am.mk Zpz_sc01163.1.g00170.1.sm.mkhc Zpz_sc00701.1.g00020.1.sm.mk Zpz_sc01740.1.g00040.1.sm.mk Zpz_sc03358.1.g00030.1.am.mk Zpz_sc05210.1.g00010.1.am.mk Zpz_sc00379.1.g00080.1.sm.mkhc Zpz_sc00485.1.g00140.1.am.mk Zpz_sc00394.1.g00050.1.am.mk Zpz_sc01056.1.g00190.1.sm.mk Zpz_sc00154.1.g00070.1.am.mk Zpz_sc00095.1.g00330.1.sm.mkhc Zpz_sc05278.1.g00030.1.sm.mk Zpz_sc01396.1.g00050.1.am.mk Zpz_sc02864.1.g00030.1.sm.mk Zpz_sc03178.1.g00020.1.am.mk Zpz_sc00232.1.g00230.1.am.mk Zpz_sc01255.1.g00120.1.am.mk Zpz_sc00345.1.g00200.1.am.mkhc Zpz_sc01008.1.g00150.1.am.mk Zpz_sc00209.1.g00470.1.am.mk Zpz_sc00315.1.g00340.1.sm.mk Zpz_sc05043.1.g00010.1.am.mk
Zpz_sc00146.1.g00290.1.am.mk Zpz_sc01920.1.g00010.1.am.mk Zpz_sc00769.1.g00030.1.am.mkhc Zpz_sc00032.1.g00250.1.sm.mk Zpz_sc00562.1.g00060.1.sm.mkhc Zpz_sc00119.1.g00560.1.am.mk Zpz_sc00403.1.g00270.1.am.mk Zpz_sc00261.1.g00180.1.am.mk Zpz_sc01831.1.g00040.1.sm.mk Zpz_sc01350.1.g00020.1.am.mk Zpz_sc00361.1.g00390.1.am.mkhc Zpz_sc03798.1.g00010.1.sm.mk Zpz_sc02122.1.g00010.1.am.mk Zpz_sc02222.1.g00060.1.sm.mkhc Zpz_sc00095.1.g00220.1.am.mk Zpz_sc01879.1.g00110.1.am.mk Zpz_sc01190.1.g00020.1.sm.mkhc Zpz_sc02892.1.g00020.1.am.mk Zpz_sc00385.1.g00170.1.am.mk Zpz_sc04528.1.g00020.1.sm.mk Zpz_sc00551.1.g00160.1.am.mk Zpz_sc00030.1.g00370.1.sm.mk Zpz_sc00341.1.g00140.1.am.mkhc Zpz_sc00139.1.g00080.1.am.mk Zpz_sc00183.1.g00220.1.sm.mkhc
Zpz_sc00341.1.g00330.1.am.mk Zpz_sc02003.1.g00140.1.sm.mk Zpz_sc02598.1.g00070.1.am.mk Zpz_sc00200.1.g00320.1.sm.mkhc Zpz_sc00322.1.g00460.1.am.mkhc Zpz_sc00150.1.g00070.1.am.mkhc Zpz_sc00403.1.g00370.1.am.mk Zpz_sc01582.1.g00060.1.am.mk Zpz_sc02914.1.g00050.1.am.mkhc Zpz_sc01268.1.g00030.1.am.mk Zpz_sc00282.1.g00140.1.sm.mk Zpz_sc01275.1.g00010.1.am.mk Zpz_sc01799.1.g00090.1.am.mk Zpz_sc01344.1.g00030.1.am.mkhc Zpz_sc03909.1.g00020.1.am.mk Zpz_sc01133.1.g00100.1.am.mk Zpz_sc00892.1.g00230.1.sm.mk Zpz_sc01663.1.g00160.1.sm.mk Zpz_sc01899.1.g00060.1.sm.mk Zpz_sc02000.1.g00020.1.am.mk Zpz_sc03271.1.g00040.1.am.mk Zpz_sc00425.1.g00100.1.am.mk Zpz_sc00531.1.g00050.1.sm.mk Zpz_sc02442.1.g00130.1.am.mk Zpz_sc00280.1.g00100.1.am.mk
Zpz_sc00811.1.g00120.1.sm.mk Zpz_sc00046.1.g00580.1.sm.mkhc Zpz_sc02048.1.g00030.1.am.mk Zpz_sc00819.1.g00060.1.am.mk Zpz_sc06328.1.g00010.1.am.mk Zpz_sc01273.1.g00100.1.am.mk Zpz_sc01183.1.g00010.1.am.mk Zpz_sc01539.1.g00130.1.sm.mk Zpz_sc00159.1.g00110.1.sm.mk Zpz_sc03136.1.g00130.1.am.mk Zpz_sc00169.1.g00440.1.am.mk Zpz_sc02121.1.g00110.1.sm.mk Zpz_sc00496.1.g00220.1.sm.mkhc Zpz_sc02113.1.g00060.1.am.mk Zpz_sc00393.1.g00140.1.am.mkhc Zpz_sc06278.1.g00020.1.am.mk Zpz_sc02090.1.g00030.1.sm.mkhc Zpz_sc00630.1.g00060.1.am.mk Zpz_sc00665.1.g00320.1.am.mk Zpz_sc00483.1.g00250.1.am.mk Zpz_sc01868.1.g00090.1.sm.mk Zpz_sc00034.1.g00760.1.am.mk Zpz_sc03737.1.g00010.1.am.mk Zpz_sc01821.1.g00160.1.es.mkhc Zpz_sc00628.1.g00210.1.am.mk
Zpz_sc01243.1.g00150.1.am.mk Zpz_sc00483.1.g00260.1.am.mkhc Zpz_sc00578.1.g00220.1.am.mk Zpz_sc01495.1.g00020.1.am.mk Zpz_sc00991.1.g00030.1.am.mk Zpz_sc00459.1.g00090.1.sm.mkhc Zpz_sc01096.1.g00110.1.sm.mkhc Zpz_sc00291.1.g00270.1.am.mk Zpz_sc03881.1.g00020.1.am.mkhc Zpz_sc01619.1.g00110.1.sm.mkhc Zpz_sc03277.1.g00030.1.am.mkhc Zpz_sc00165.1.g00110.1.sm.mkhc Zpz_sc03410.1.g00030.1.am.mk Zpz_sc02362.1.g00110.1.am.mk Zpz_sc00041.1.g00180.1.sm.mkhc Zpz_sc00788.1.g00020.1.am.mk Zpz_sc00036.1.g00590.1.am.mk Zpz_sc01346.1.g00120.1.am.mk Zpz_sc00621.1.g00250.1.sm.mk Zpz_sc00018.1.g00470.1.am.mk Zpz_sc02060.1.g00080.1.sm.mk Zpz_sc00404.1.g00080.1.sm.mkhc Zpz_sc02157.1.g00050.1.am.mk Zpz_sc00803.1.g00170.1.am.mk Zpz_sc00690.1.g00200.1.sm.mkhc
Zpz_sc00242.1.g00430.1.am.mk Zpz_sc00294.1.g00230.1.am.mk Zpz_sc00001.1.g00180.1.sm.mkhc Zpz_sc02021.1.g00010.1.am.mk Zpz_sc01531.1.g00060.1.sm.mkhc Zpz_sc00043.1.g00560.1.am.mk Zpz_sc00859.1.g00100.1.am.mk Zpz_sc01454.1.g00210.1.am.mk Zpz_sc01619.1.g00100.1.am.mk Zpz_sc03152.1.g00080.1.sm.mk Zpz_sc00970.1.g00160.1.am.mkhc Zpz_sc00045.1.g00670.1.am.mk Zpz_sc00028.1.g00240.1.am.mk Zpz_sc01548.1.g00030.1.am.mk Zpz_sc00773.1.g00040.1.am.mk Zpz_sc00558.1.g00120.1.sm.mkhc Zpz_sc00210.1.g00050.1.am.mk Zpz_sc04147.1.g00010.1.sm.mkhc Zpz_sc00142.1.g00200.1.am.mk Zpz_sc00850.1.g00130.1.sm.mkhc Zpz_sc03949.1.g00050.1.am.mk Zpz_sc00281.1.g00440.1.am.mk Zpz_sc01989.1.g00070.1.am.mk Zpz_sc00110.1.g00250.1.am.mk Zpz_sc01621.1.g00140.1.am.mk
Zpz_sc00346.1.g00040.1.am.mk Zpz_sc01524.1.g00150.1.am.mk Zpz_sc00821.1.g00070.1.sm.mk Zpz_sc01020.1.g00040.1.sm.mkhc Zpz_sc01107.1.g00230.1.sm.mk Zpz_sc00006.1.g00210.1.am.mkhc Zpz_sc01216.1.g00180.1.sm.mkhc Zpz_sc01681.1.g00120.1.sm.mkhc Zpz_sc01532.1.g00040.1.sm.mk Zpz_sc00251.1.g00300.1.am.mk Zpz_sc00543.1.g00300.1.am.mk Zpz_sc03592.1.g00020.1.am.mk Zpz_sc02525.1.g00070.1.am.mk Zpz_sc00279.1.g00400.1.am.mk Zpz_sc01169.1.g00060.1.am.mk Zpz_sc00545.1.g00010.1.am.mk Zpz_sc00321.1.g00230.1.sm.mk Zpz_sc01094.1.g00110.1.sm.mk Zpz_sc00016.1.g00410.1.sm.mkhc Zpz_sc01330.1.g00130.1.sm.mk Zpz_sc02400.1.g00040.1.am.mk Zpz_sc01257.1.g00040.1.sm.mk Zpz_sc00890.1.g00030.1.sm.mkhc Zpz_sc03841.1.g00020.1.am.mk Zpz_sc01811.1.g00150.1.am.mk
Zpz_sc01454.1.g00240.1.sm.mkhc Zpz_sc02833.1.g00040.1.am.mk Zpz_sc01451.1.g00050.1.am.mkhc Zpz_sc00426.1.g00040.1.sm.mkhc Zpz_sc02075.1.g00170.1.sm.mkhc Zpz_sc01545.1.g00030.1.sm.mk Zpz_sc00764.1.g00040.1.sm.mkhc Zpz_sc01212.1.g00040.1.sm.mkhc Zpz_sc00198.1.g00100.1.sm.mk Zpz_sc00267.1.g00390.1.sm.mkhc Zpz_sc00200.1.g00100.1.sm.mk Zpz_sc02036.1.g00010.1.am.mk Zpz_sc00409.1.g00060.1.am.mk Zpz_sc01236.1.g00060.1.am.mk Zpz_sc00667.1.g00090.1.sm.mk Zpz_sc03416.1.g00100.1.sm.mkhc Zpz_sc01458.1.g00180.1.am.mk Zpz_sc03573.1.g00010.1.am.mkhc Zpz_sc02513.1.g00050.1.sm.mk Zpz_sc00835.1.g00170.1.sm.mkhc Zpz_sc00370.1.g00140.1.sm.mkhc Zpz_sc00232.1.g00090.1.sm.mk Zpz_sc00616.1.g00060.1.sm.mk Zpz_sc01793.1.g00160.1.sm.mk Zpz_sc03461.1.g00020.1.am.mkhc
Zpz_sc00300.1.g00300.1.am.mk Zpz_sc00086.1.g00260.1.am.mk Zpz_sc04302.1.g00040.1.am.mk Zpz_sc00627.1.g00300.1.sm.mkhc Zpz_sc00510.1.g00070.1.am.mk Zpz_sc02431.1.g00130.1.am.mk Zpz_sc00245.1.g00200.1.sm.mk Zpz_sc00060.1.g00400.1.am.mk Zpz_sc02839.1.g00040.1.am.mk Zpz_sc01483.1.g00100.1.sm.mk Zpz_sc01299.1.g00060.1.sm.mk Zpz_sc02785.1.g00010.1.am.mk Zpz_sc00029.1.g00830.1.sm.mk Zpz_sc00662.1.g00030.1.am.mk Zpz_sc00047.1.g00350.1.sm.mkhc Zpz_sc00058.1.g00650.1.sm.mk Zpz_sc00576.1.g00040.1.sm.mkhc Zpz_sc02287.1.g00070.1.sm.mk Zpz_sc00028.1.g00160.1.am.mk Zpz_sc00695.1.g00120.1.sm.mk Zpz_sc02144.1.g00070.1.sm.mk Zpz_sc00508.1.g00020.1.sm.mk Zpz_sc03383.1.g00100.1.am.mk Zpz_sc05328.1.g00030.1.sm.mk Zpz_sc00201.1.g00020.1.sm.mkhc
Zpz_sc00629.1.g00160.1.am.mkhc Zpz_sc04852.1.g00020.1.am.mkhc Zpz_sc00270.1.g00010.1.sm.mkhc Zpz_sc01648.1.g00010.1.am.mk Zpz_sc01465.1.g00020.1.am.mk Zpz_sc01049.1.g00080.1.am.mk Zpz_sc00708.1.g00190.1.am.mkhc Zpz_sc00120.1.g00530.1.sm.mk Zpz_sc01042.1.g00060.1.am.mk Zpz_sc00859.1.g00130.1.sm.mk Zpz_sc03146.1.g00010.1.am.mk Zpz_sc01483.1.g00090.1.am.mk Zpz_sc01069.1.g00020.1.am.mk Zpz_sc01550.1.g00070.1.sm.mkhc Zpz_sc03635.1.g00020.1.am.mk Zpz_sc01312.1.g00130.1.sm.mk Zpz_sc03737.1.g00030.1.am.mk Zpz_sc01187.1.g00050.1.am.mk Zpz_sc03280.1.g00050.1.am.mk Zpz_sc02643.1.g00090.1.am.mk Zpz_sc02144.1.g00050.1.am.mk Zpz_sc04958.1.g00020.1.am.mk Zpz_sc01521.1.g00070.1.sm.mkhc Zpz_sc00034.1.g00570.1.am.mk Zpz_sc00298.1.g00390.1.sm.mkhc
Zpz_sc01128.1.g00100.1.sm.mk Zpz_sc03582.1.g00070.1.sm.mk Zpz_sc02786.1.g00040.1.sm.mk Zpz_sc02291.1.g00020.1.sm.mkhc Zpz_sc00183.1.g00270.1.am.mkhc Zpz_sc00377.1.g00110.1.sm.mkhc Zpz_sc00587.1.g00030.1.sm.mk Zpz_sc00157.1.g00200.1.sm.mk Zpz_sc00102.1.g00080.1.am.mk Zpz_sc00134.1.g00560.1.am.mk Zpz_sc00916.1.g00090.1.sm.mkhc Zpz_sc00523.1.g00180.1.sm.mk Zpz_sc02694.1.g00030.1.sm.mkhc Zpz_sc03932.1.g00060.1.sm.mk Zpz_sc00797.1.g00150.1.sm.mk Zpz_sc03633.1.g00030.1.sm.mkhc Zpz_sc00251.1.g00340.1.sm.mk Zpz_sc03073.1.g00030.1.am.mk Zpz_sc01280.1.g00100.1.sm.mkhc Zpz_sc01135.1.g00060.1.am.mk Zpz_sc00538.1.g00060.1.am.mk Zpz_sc00141.1.g00400.1.am.mk Zpz_sc00121.1.g00430.1.sm.mkhc Zpz_sc00425.1.g00080.1.sm.mk Zpz_sc00238.1.g00470.1.am.mk
Zpz_sc00676.1.g00130.1.am.mk Zpz_sc00127.1.g00200.1.sm.mkhc Zpz_sc00317.1.g00040.1.am.mk Zpz_sc04239.1.g00020.1.am.mk Zpz_sc03811.1.g00030.1.am.mk Zpz_sc05361.1.g00010.1.am.mk Zpz_sc01198.1.g00200.1.am.mk Zpz_sc00034.1.g00810.1.am.mk Zpz_sc00344.1.g00340.1.sm.mk Zpz_sc00022.1.g00490.1.am.mk Zpz_sc08080.1.g00010.1.sm.mk Zpz_sc00451.1.g00010.1.am.mk Zpz_sc00175.1.g00280.1.sm.mk Zpz_sc02225.1.g00010.1.am.mk Zpz_sc01541.1.g00090.1.am.mk Zpz_sc01893.1.g00070.1.am.mk Zpz_sc01222.1.g00060.1.sm.mkhc Zpz_sc05872.1.g00010.1.am.mk Zpz_sc03144.1.g00020.1.am.mk Zpz_sc00220.1.g00190.1.sm.mk Zpz_sc02017.1.g00030.1.am.mk Zpz_sc05969.1.g00010.1.am.mk Zpz_sc01296.1.g00040.1.sm.mkhc Zpz_sc03735.1.g00030.1.am.mk Zpz_sc03028.1.g00090.1.sm.mkhc
Zpz_sc03899.1.g00030.1.am.mk Zpz_sc01044.1.g00100.1.am.mk Zpz_sc01779.1.g00040.1.sm.mkhc Zpz_sc05987.1.g00010.1.am.mk Zpz_sc00950.1.g00050.1.am.mk Zpz_sc01188.1.g00150.1.am.mk Zpz_sc00403.1.g00280.1.am.mk Zpz_sc00017.1.g00950.1.am.mk Zpz_sc02951.1.g00030.1.sm.mk Zpz_sc01449.1.g00050.1.sm.mk Zpz_sc00034.1.g00650.1.sm.mkhc Zpz_sc01104.1.g00020.1.am.mk Zpz_sc02084.1.g00040.1.sm.mkhc Zpz_sc02191.1.g00040.1.am.mkhc Zpz_sc00120.1.g00180.1.am.mk Zpz_sc00889.1.g00030.1.sm.mk Zpz_sc01837.1.g00010.1.am.mk Zpz_sc00418.1.g00220.1.sm.mkhc Zpz_sc00022.1.g00890.1.am.mk Zpz_sc01524.1.g00130.1.es.mkhc Zpz_sc02153.1.g00010.1.am.mk Zpz_sc04861.1.g00010.1.am.mkhc Zpz_sc03440.1.g00040.1.am.mk Zpz_sc01013.1.g00070.1.sm.mkhc Zpz_sc01439.1.g00020.1.sm.mk
Zpz_sc00189.1.g00040.1.sm.mkhc Zpz_sc00109.1.g00700.1.am.mk Zpz_sc00031.1.g00320.1.sm.mk Zpz_sc04358.1.g00010.1.am.mk Zpz_sc00408.1.g00180.1.am.mk Zpz_sc01403.1.g00100.1.am.mk Zpz_sc01310.1.g00070.1.am.mk Zpz_sc01876.1.g00050.1.am.mkhc Zpz_sc00018.1.g00330.1.am.mk Zpz_sc00315.1.g00200.1.am.mkhc Zpz_sc04227.1.g00030.1.am.mk Zpz_sc00607.1.g00380.1.am.mkhc Zpz_sc00024.1.g00060.1.am.mk Zpz_sc00135.1.g00290.1.am.mk Zpz_sc00395.1.g00100.1.sm.mkhc Zpz_sc02681.1.g00120.1.sm.mk Zpz_sc02785.1.g00050.1.sm.mk Zpz_sc01811.1.g00140.1.am.mk Zpz_sc01067.1.g00020.1.sm.mkhc Zpz_sc00206.1.g00280.1.am.mk Zpz_sc02822.1.g00030.1.sm.mk Zpz_sc00027.1.g00640.1.sm.mk Zpz_sc02799.1.g00050.1.sm.mk Zpz_sc03677.1.g00010.1.am.mk Zpz_sc01877.1.g00080.1.am.mk
Zpz_sc00129.1.g00130.1.am.mk Zpz_sc02411.1.g00010.1.am.mk Zpz_sc01278.1.g00140.1.sm.mk Zpz_sc02950.1.g00010.1.am.mk Zpz_sc02689.1.g00010.1.am.mk Zpz_sc00079.1.g00640.1.am.mk Zpz_sc02649.1.g00040.1.am.mk Zpz_sc01523.1.g00010.1.am.mk Zpz_sc00650.1.g00160.1.am.mk Zpz_sc04001.1.g00020.1.am.mk Zpz_sc03531.1.g00040.1.am.mk Zpz_sc07045.1.g00010.1.am.mk Zpz_sc00772.1.g00050.1.am.mk Zpz_sc01309.1.g00030.1.sm.mk Zpz_sc04237.1.g00010.1.sm.mk Zpz_sc01915.1.g00070.1.am.mk Zpz_sc02060.1.g00140.1.am.mk Zpz_sc00007.1.g00530.1.sm.mk Zpz_sc00303.1.g00050.1.am.mkhc Zpz_sc00201.1.g00080.1.am.mk Zpz_sc00615.1.g00100.1.sm.mk Zpz_sc02482.1.g00020.1.es.mkhc Zpz_sc01112.1.g00190.1.sm.mkhc Zpz_sc03006.1.g00030.1.am.mk Zpz_sc00384.1.g00050.1.sm.mk
Zpz_sc01066.1.g00130.1.am.mk Zpz_sc04772.1.g00010.1.am.mk Zpz_sc00767.1.g00130.1.am.mk Zpz_sc00777.1.g00130.1.sm.mkhc Zpz_sc00147.1.g00160.1.am.mk Zpz_sc04860.1.g00010.1.am.mk Zpz_sc02619.1.g00080.1.am.mk Zpz_sc00556.1.g00060.1.sm.mk Zpz_sc00944.1.g00070.1.sm.mk Zpz_sc00047.1.g00230.1.sm.mkhc Zpz_sc00802.1.g00200.1.am.mk Zpz_sc00076.1.g00060.1.am.mk Zpz_sc00034.1.g00070.1.am.mk Zpz_sc00427.1.g00070.1.sm.mk Zpz_sc01263.1.g00150.1.am.mk Zpz_sc03743.1.g00010.1.am.mk Zpz_sc02370.1.g00030.1.am.mk Zpz_sc00627.1.g00280.1.am.mk Zpz_sc01739.1.g00020.1.sm.mkhc Zpz_sc00121.1.g00360.1.am.mk Zpz_sc00939.1.g00200.1.sm.mkhc Zpz_sc00534.1.g00130.1.am.mk Zpz_sc03203.1.g00020.1.am.mk Zpz_sc01382.1.g00160.1.sm.mkhc Zpz_sc00686.1.g00170.1.am.mk
Zpz_sc02285.1.g00090.1.am.mk Zpz_sc00144.1.g00040.1.sm.mkhc Zpz_sc00560.1.g00050.1.sm.mkhc Zpz_sc01702.1.g00090.1.sm.mk Zpz_sc00007.1.g00930.1.sm.mk Zpz_sc01026.1.g00200.1.sm.mk Zpz_sc00557.1.g00130.1.sm.mk Zpz_sc00979.1.g00020.1.am.mk Zpz_sc01138.1.g00090.1.am.mk Zpz_sc01489.1.g00130.1.sm.mk Zpz_sc01033.1.g00180.1.sm.mk Zpz_sc03216.1.g00060.1.am.mk Zpz_sc00837.1.g00010.1.am.mk Zpz_sc02857.1.g00040.1.sm.mk Zpz_sc01757.1.g00050.1.am.mk Zpz_sc00125.1.g00330.1.am.mk Zpz_sc01377.1.g00100.1.sm.mk Zpz_sc00071.1.g00130.1.am.mk Zpz_sc01405.1.g00160.1.sm.mk Zpz_sc01774.1.g00060.1.sm.mkhc Zpz_sc00420.1.g00040.1.am.mk Zpz_sc04733.1.g00010.1.am.mk Zpz_sc01152.1.g00010.1.sm.mkhc Zpz_sc01112.1.g00070.1.am.mk Zpz_sc03206.1.g00010.1.am.mkhc
Zpz_sc02229.1.g00070.1.sm.mk Zpz_sc02968.1.g00050.1.sm.mkhc Zpz_sc01160.1.g00050.1.am.mkhc Zpz_sc00867.1.g00070.1.am.mk Zpz_sc00002.1.g00130.1.sm.mk Zpz_sc00172.1.g00370.1.sm.mk Zpz_sc01144.1.g00110.1.sm.mk Zpz_sc00166.1.g00180.1.am.mk Zpz_sc04299.1.g00060.1.es.mkhc Zpz_sc06285.1.g00010.1.am.mk Zpz_sc00412.1.g00380.1.am.mk Zpz_sc00696.1.g00150.1.am.mk Zpz_sc00001.1.g00400.1.am.mk Zpz_sc05026.1.g00040.1.am.mk Zpz_sc00172.1.g00040.1.am.mk Zpz_sc02384.1.g00030.1.am.mk Zpz_sc01622.1.g00010.1.am.mk Zpz_sc01772.1.g00070.1.am.mk Zpz_sc01123.1.g00060.1.am.mk Zpz_sc01270.1.g00050.1.sm.mk Zpz_sc04979.1.g00040.1.sm.mk Zpz_sc00821.1.g00090.1.am.mk Zpz_sc07859.1.g00010.1.am.mk Zpz_sc02824.1.g00050.1.am.mk Zpz_sc00013.1.g00330.1.am.mk
Zpz_sc00086.1.g00400.1.sm.mk Zpz_sc00362.1.g00150.1.sm.mk Zpz_sc00045.1.g00140.1.am.mk Zpz_sc03818.1.g00030.1.sm.mk Zpz_sc01937.1.g00110.1.am.mk Zpz_sc04630.1.g00020.1.am.mk Zpz_sc02323.1.g00050.1.am.mk Zpz_sc00984.1.g00170.1.am.mk Zpz_sc00092.1.g00160.1.sm.mkhc Zpz_sc02281.1.g00010.1.es.mkhc Zpz_sc00370.1.g00370.1.sm.mkhc Zpz_sc00208.1.g00050.1.am.mk Zpz_sc01468.1.g00100.1.am.mk Zpz_sc00943.1.g00080.1.am.mk Zpz_sc02282.1.g00030.1.sm.mk Zpz_sc00079.1.g00120.1.am.mkhc Zpz_sc01306.1.g00020.1.am.mk Zpz_sc03529.1.g00020.1.am.mk Zpz_sc01753.1.g00050.1.sm.mkhc Zpz_sc00300.1.g00290.1.am.mk Zpz_sc00876.1.g00060.1.am.mk Zpz_sc00194.1.g00060.1.am.mk Zpz_sc00047.1.g00150.1.sm.mkhc Zpz_sc00140.1.g00380.1.am.mkhc Zpz_sc02446.1.g00140.1.am.mk
Zpz_sc00435.1.g00050.1.sm.mkhc Zpz_sc02337.1.g00060.1.am.mk Zpz_sc00200.1.g00130.1.sm.mk Zpz_sc01313.1.g00090.1.am.mk Zpz_sc01108.1.g00090.1.am.mk Zpz_sc00918.1.g00120.1.sm.mkhc Zpz_sc00948.1.g00100.1.am.mk Zpz_sc00197.1.g00410.1.sm.mk Zpz_sc00765.1.g00120.1.am.mk Zpz_sc00013.1.g00550.1.am.mk Zpz_sc00792.1.g00060.1.sm.mk Zpz_sc05917.1.g00010.1.am.mk Zpz_sc00751.1.g00130.1.sm.mkhc Zpz_sc05251.1.g00010.1.am.mk Zpz_sc02368.1.g00130.1.am.mk Zpz_sc00301.1.g00080.1.am.mkhc Zpz_sc00288.1.g00030.1.am.mk Zpz_sc01995.1.g00050.1.am.mk Zpz_sc01823.1.g00050.1.am.mk Zpz_sc00049.1.g00100.1.sm.mkhc Zpz_sc02688.1.g00030.1.sm.mk Zpz_sc04893.1.g00020.1.am.mk Zpz_sc00091.1.g00760.1.am.mk Zpz_sc04629.1.g00040.1.am.mk Zpz_sc00675.1.g00070.1.sm.mk
Zpz_sc01238.1.g00090.1.am.mkhc Zpz_sc02088.1.g00090.1.es.mkhc Zpz_sc03580.1.g00030.1.sm.mkhc Zpz_sc00194.1.g00080.1.sm.mk Zpz_sc01198.1.g00010.1.am.mk Zpz_sc03019.1.g00030.1.sm.mk Zpz_sc00476.1.g00390.1.am.mk Zpz_sc03543.1.g00030.1.am.mk Zpz_sc00020.1.g00430.1.am.mk Zpz_sc00063.1.g00210.1.am.mk Zpz_sc00051.1.g00100.1.sm.mk Zpz_sc00355.1.g00370.1.am.mk Zpz_sc01042.1.g00310.1.sm.mk Zpz_sc03347.1.g00040.1.am.mk Zpz_sc05671.1.g00010.1.am.mkhc Zpz_sc00005.1.g00330.1.sm.mk Zpz_sc00965.1.g00060.1.am.mk Zpz_sc00523.1.g00130.1.am.mk Zpz_sc01749.1.g00040.1.sm.mkhc Zpz_sc01344.1.g00040.1.am.mk Zpz_sc01393.1.g00060.1.am.mk Zpz_sc02075.1.g00180.1.sm.mk Zpz_sc02346.1.g00060.1.am.mkhc Zpz_sc00923.1.g00080.1.es.mkhc Zpz_sc00272.1.g00010.1.am.mk
Zpz_sc00155.1.g00520.1.am.mkhc Zpz_sc02264.1.g00040.1.sm.mkhc Zpz_sc02019.1.g00050.1.sm.mk Zpz_sc07957.1.g00010.1.am.mk Zpz_sc01993.1.g00040.1.sm.mk Zpz_sc00152.1.g00230.1.am.mk Zpz_sc00291.1.g00080.1.sm.mkhc Zpz_sc02395.1.g00130.1.sm.mk Zpz_sc04269.1.g00010.1.am.mk Zpz_sc02333.1.g00070.1.sm.mk Zpz_sc01965.1.g00030.1.sm.mkhc Zpz_sc00948.1.g00030.1.sm.mkhc Zpz_sc00235.1.g00360.1.sm.mk Zpz_sc02045.1.g00050.1.sm.mk Zpz_sc00030.1.g01010.1.am.mk Zpz_sc00572.1.g00110.1.sm.mkhc Zpz_sc00890.1.g00220.1.sm.mk Zpz_sc00167.1.g00020.1.sm.mk Zpz_sc01175.1.g00120.1.sm.mk Zpz_sc00218.1.g00240.1.am.mk Zpz_sc04236.1.g00060.1.am.mk Zpz_sc01238.1.g00100.1.am.mk Zpz_sc01539.1.g00160.1.sm.mkhc Zpz_sc00029.1.g00200.1.am.mk Zpz_sc00462.1.g00010.1.am.mk
Zpz_sc00399.1.g00110.1.am.mk Zpz_sc02954.1.g00070.1.am.mk Zpz_sc05903.1.g00010.1.sm.mk Zpz_sc00266.1.g00410.1.sm.mkhc Zpz_sc02033.1.g00050.1.sm.mk Zpz_sc00016.1.g01550.1.am.mk Zpz_sc00228.1.g00200.1.sm.mkhc Zpz_sc00202.1.g00110.1.am.mk Zpz_sc00040.1.g00370.1.sm.mkhc Zpz_sc04450.1.g00040.1.am.mk Zpz_sc00026.1.g00460.1.sm.mkhc Zpz_sc00289.1.g00250.1.am.mk Zpz_sc05368.1.g00010.1.sm.mk Zpz_sc00029.1.g00440.1.sm.mkhc Zpz_sc00154.1.g00240.1.am.mk Zpz_sc03940.1.g00020.1.sm.mk Zpz_sc00493.1.g00080.1.am.mk Zpz_sc01077.1.g00010.1.sm.mkhc Zpz_sc01912.1.g00050.1.sm.mkhc Zpz_sc04428.1.g00010.1.sm.mk Zpz_sc00869.1.g00050.1.am.mk Zpz_sc03449.1.g00050.1.sm.mkhc Zpz_sc04196.1.g00010.1.am.mk Zpz_sc01229.1.g00080.1.am.mk Zpz_sc01264.1.g00110.1.am.mk
Zpz_sc01946.1.g00040.1.sm.mkhc Zpz_sc01070.1.g00040.1.am.mk Zpz_sc04298.1.g00010.1.sm.mkhc Zpz_sc00002.1.g01440.1.am.mk Zpz_sc01146.1.g00250.1.sm.mkhc Zpz_sc00362.1.g00010.1.sm.mkhc Zpz_sc03932.1.g00050.1.am.mk Zpz_sc01350.1.g00010.1.am.mk Zpz_sc00491.1.g00240.1.am.mk Zpz_sc05122.1.g00010.1.am.mk Zpz_sc00255.1.g00140.1.am.mk Zpz_sc00209.1.g00440.1.sm.mkhc Zpz_sc01045.1.g00050.1.sm.mk Zpz_sc00882.1.g00050.1.am.mk Zpz_sc00746.1.g00070.1.sm.mkhc Zpz_sc07187.1.g00010.1.am.mk Zpz_sc00259.1.g00490.1.sm.mk Zpz_sc01051.1.g00070.1.am.mk Zpz_sc03130.1.g00090.1.am.mk Zpz_sc00203.1.g00040.1.am.mk Zpz_sc03481.1.g00040.1.sm.mk Zpz_sc01665.1.g00060.1.am.mkhc Zpz_sc03475.1.g00040.1.sm.mkhc Zpz_sc00001.1.g00300.1.am.mk Zpz_sc00515.1.g00110.1.am.mk
Zpz_sc01793.1.g00080.1.am.mk Zpz_sc02480.1.g00070.1.am.mk Zpz_sc04109.1.g00020.1.am.mk Zpz_sc00088.1.g00370.1.am.mk Zpz_sc00452.1.g00170.1.sm.mkhc Zpz_sc00023.1.g00210.1.am.mk Zpz_sc00140.1.g00470.1.sm.mkhc Zpz_sc02060.1.g00070.1.am.mk Zpz_sc00838.1.g00160.1.sm.mk Zpz_sc00948.1.g00050.1.sm.mkhc Zpz_sc01365.1.g00110.1.am.mk Zpz_sc02340.1.g00080.1.am.mkhc Zpz_sc00640.1.g00030.1.sm.mk Zpz_sc07825.1.g00010.1.sm.mk Zpz_sc01387.1.g00200.1.sm.mkhc Zpz_sc01279.1.g00010.1.am.mk Zpz_sc00411.1.g00130.1.am.mk Zpz_sc02165.1.g00090.1.sm.mk Zpz_sc00693.1.g00020.1.am.mkhc Zpz_sc00376.1.g00070.1.sm.mk Zpz_sc01146.1.g00170.1.sm.mkhc Zpz_sc05793.1.g00010.1.am.mk Zpz_sc03415.1.g00020.1.sm.mkhc Zpz_sc00721.1.g00130.1.am.mk Zpz_sc01069.1.g00130.1.am.mk
Zpz_sc06915.1.g00010.1.am.mk Zpz_sc00357.1.g00040.1.am.mk Zpz_sc02773.1.g00010.1.sm.mk Zpz_sc00014.1.g00240.1.am.mk Zpz_sc00755.1.g00100.1.am.mk Zpz_sc02083.1.g00050.1.sm.mk Zpz_sc00585.1.g00110.1.am.mk Zpz_sc00833.1.g00100.1.am.mk Zpz_sc00020.1.g00510.1.am.mk Zpz_sc00032.1.g00030.1.es.mkhc Zpz_sc00065.1.g00220.1.am.mk Zpz_sc00962.1.g00150.1.am.mk Zpz_sc04050.1.g00070.1.am.mk Zpz_sc04283.1.g00020.1.am.mk Zpz_sc00466.1.g00350.1.am.mk Zpz_sc00821.1.g00060.1.am.mkhc Zpz_sc00273.1.g00100.1.am.mk Zpz_sc00091.1.g00280.1.sm.mk Zpz_sc00651.1.g00150.1.am.mk Zpz_sc01826.1.g00130.1.am.mk Zpz_sc05040.1.g00030.1.sm.mk Zpz_sc05169.1.g00030.1.sm.mkhc Zpz_sc01374.1.g00020.1.am.mk Zpz_sc00360.1.g00320.1.am.mk Zpz_sc02843.1.g00060.1.am.mk
Zpz_sc01505.1.g00060.1.sm.mkhc Zpz_sc03988.1.g00060.1.am.mkhc Zpz_sc00134.1.g00350.1.am.mk Zpz_sc02487.1.g00110.1.sm.mkhc Zpz_sc01325.1.g00070.1.am.mkhc Zpz_sc06750.1.g00020.1.sm.mkhc Zpz_sc00607.1.g00280.1.am.mk Zpz_sc02015.1.g00070.1.am.mk Zpz_sc00905.1.g00040.1.am.mk Zpz_sc00095.1.g00340.1.am.mk Zpz_sc00119.1.g00550.1.am.mk Zpz_sc02333.1.g00120.1.am.mk Zpz_sc00304.1.g00320.1.am.mk Zpz_sc02117.1.g00180.1.am.mk Zpz_sc03037.1.g00030.1.sm.mk Zpz_sc00699.1.g00130.1.am.mk Zpz_sc03645.1.g00020.1.am.mk Zpz_sc00903.1.g00050.1.am.mk Zpz_sc02524.1.g00050.1.am.mk Zpz_sc01226.1.g00150.1.am.mk Zpz_sc02173.1.g00160.1.am.mk
